MapMan bin: Protein homeostasis > ubiquitin-proteasome system > 26S proteasome > 20S core particle > alpha-type components
Species: Micromonas commoda
Database: MapMan bin assignment (PLAZA 5.0)
Identifier: 19.2.5.1.1
Parent bin: Protein homeostasis > ubiquitin-proteasome system > 26S proteasome > 20S core particle
Child terms with annotated genes: Protein homeostasis > ubiquitin-proteasome system > 26S proteasome > 20S core particle > alpha-type components > component alpha type-1 (1); Protein homeostasis > ubiquitin-proteasome system > 26S proteasome > 20S core particle > alpha-type components > component alpha type-2 (1); Protein homeostasis > ubiquitin-proteasome system > 26S proteasome > 20S core particle > alpha-type components > component alpha type-3 (1); Protein homeostasis > ubiquitin-proteasome system > 26S proteasome > 20S core particle > alpha-type components > component alpha type-4 (1); Protein homeostasis > ubiquitin-proteasome system > 26S proteasome > 20S core particle > alpha-type components > component alpha type-5 (1); Protein homeostasis > ubiquitin-proteasome system > 26S proteasome > 20S core particle > alpha-type components > component alpha type-6 (1); Protein homeostasis > ubiquitin-proteasome system > 26S proteasome > 20S core particle > alpha-type components > component alpha type-7 (1)

Protein homeostasis > ubiquitin-proteasome system > 26S proteasome > 20S core particle > alpha-type components > component alpha type-1 (1):
MCO09G066

Protein homeostasis > ubiquitin-proteasome system > 26S proteasome > 20S core particle > alpha-type components > component alpha type-2 (1):
MCO09G299

Protein homeostasis > ubiquitin-proteasome system > 26S proteasome > 20S core particle > alpha-type components > component alpha type-3 (1):
- MCO01G749

Protein homeostasis > ubiquitin-proteasome system > 26S proteasome > 20S core particle > alpha-type components > component alpha type-4 (1):
MCO01G492

Protein homeostasis > ubiquitin-proteasome system > 26S proteasome > 20S core particle > alpha-type components > component alpha type-5 (1):
MCO11G575

Protein homeostasis > ubiquitin-proteasome system > 26S proteasome > 20S core particle > alpha-type components > component alpha type-6 (1):
- MCO01G290

Protein homeostasis > ubiquitin-proteasome system > 26S proteasome > 20S core particle > alpha-type components > component alpha type-7 (1):
MCO15G213
